Organism: Brassica oleracea var. capitata
Source: Boleracea_capitataCyc enzyme list, placed on PMN pathways by enzyme name (computationally predicted pathway/genome database)

Reaction steps:
1. L-serine + acetyl-CoA => O-acetyl-L-serine + coenzyme A (EC 2.3.1.30)
   enzyme: serine acetyltransferase, encoded by Bol012441, Bol026069, Bol010243, Bol038017, Bol018172, Bol038996, Bol013316
2. O-acetyl-L-serine + hydrogen selenide => L-selenocysteine + acetate + H+ (EC 2.5.1.47)
   no enzyme is linked to this step in the database
3. L-selenocysteine + O-phospho-L-homoserine => phosphate + L-selenocystathionine (EC 2.5.1)
   no enzyme is linked to this step in the database
4. L-selenocystathionine + H2O => seleno-L-homocysteine + pyruvate + ammonium (EC 4.4.1.13)
   enzyme: cysteine-S-conjugate beta-lyase, encoded by Bol018733
5. seleno-L-homocysteine + 5-methyltetrahydropteroyl tri-L-glutamate => L-selenomethionine + tetrahydropteroyl tri-L-glutamate (EC 2.1.1.14)
   no enzyme is linked to this step in the database

Genes (8): Bol012441, Bol026069, Bol010243, Bol038017, Bol018172, Bol038996, Bol013316, Bol018733

This is the pathway seleno-amino acid biosynthesis (plants)

Identifier: PWY-6936
Synonyms: Se-amino acid biosynthesis; L-selenocysteine and L-selenomethionine biosynthesis
Pathway class: Other Amino Acid Biosynthesis
Evidence in the reference record: computational

Summary (from the reference record of this pathway):
General Background Selenium is an essential micronutrient for animals and humans but has not yet been proven to be an essential micronutrient for land plants [PMID 11683552, 16307305]. There is evidence, however, of Chlamydomonas proteins that contains a selenocysteine residue suggesting that algal species might also require Se0 [PMID 17105189, 12110581]. The health requirement of Se0 for humans and animals can be met by crops and forage plants that contain selenocompounds. Helianthus annuus among the oilseed crops was shown to be a good source for this micronutrient [PMID 15012198]. In addition, there is evidence that certain seleno-compounds, including selenomethionine, have anti-carcinogenic properties [PMID 14748935]. Despite its importance as a micronutrient, higher concentrations of Se0 are toxic to humans, other animals, and plants largely because transporters and enzymes involved in sulfur and sulfo-compound metabolism can often erroneously substitute Se0 for sulfur and can misincorporate seleno-amino acids into proteins [PMID 21913064, 12753978, 16661781]. In general, plants take up both selenate and selenite from soil. A series of reduction steps converts selenate to selenide / hydrogen selenide and this is assimilated into the seleno-amino acids selenocysteine and selenomethionine [PMID 19309459]. In Se accumulator plants, these seleno-amino acids may be modified to create organic seleno-compounds for storage. Seasonal weeds like Silene gallica and Avena sterilis ludoviciana along with perennial weeds like Cirsium arvense employ this strategy and accumulate high amounts of Se0 [PMID 19800657]. Se accumulation can help to protect plants against attacks by prairie dogs, insects, and fungi (see refs in [PMID 21628258]). Other plants, like Arabidopsis thaliana col generate seleno-compounds as well, but rather than storing them, they transform them into less toxic volatile compounds such as dimethyl selenide (DMSe) that can then be released from the plants [PMID 10759525]. This process is also called phytovolatilization [PMID 19656903]. While these strategies directly benefit the plants that employ them, they can also be put to use for the phytoremediation of seleniferous soils that contain dangerously high amounts of Se0. Numerous insights into endogenous seleno-compound metabolism in plants have been gained through efforts to engineer plants that show improved selenium phytoremediation abilities [PMID 15005814, 19800657, 19893365, 17445958, 10759525]. About this pathway Selenocysteine formation likely parallels the cysteine biosynthetic pathway in plants, and may use many of the same enzymes.The first step in cysteine biosynthesis involes a serine acetyltransferase (SAT). While there is definite evidence of enzymes capable of producing O-acetyl-L-serine in Arabidopsis and many other plant species, these enzymes have not yet been explicitly linked to selenium metabolism in planta. In fact, when SAT activity is compared across different Astragalus species that accumulate vastly different levels of selenium, no correlation is detected [PMID 15941393]. Selenocysteine formation is likely to be catalyzed by O-acetyl-L-serine (thiol) lyase (OAS-TL) enzymes and selenocysteine production in the presence of O-acteyl-serine has been measured in a number of plants including including Pisum sativum (pea), clover, and several Astralagus species. This activity could be competitively inhibited by sulfur, and conversely, cysteine biosynthesis could be competetively inhibited by selenium, arguing that these reactions are catalyzed by the same enzymes. Direct evidence for OAS-TL-based production of selenocysteine has only been demonstrated in the bacteria Paracoccus denitrificans to date [PMID 14692], but it is likely that plant OAS-TLs catalyze this reaction, too. L-selenocystathionine production probably depends on the activity of the cystathionine synthase enzymes that play a comparable role in sulfate metabolism. Over-expression of an Arabidopsis CGS1 enzyme in Brassica juncea appears to increase flux through this pathway and leads to higher levels of volatile selenium compound production [PMID 14618405]. Evidence for activity of the next enzyme in the pathway, β-(seleno)cystathionine lyase can be detected in plant extracts from several species including selenium non-accumulators, such as spinach (see L-cystathione β-lyase / β L-selenocystathionase ), pea and Se accumulators, such as Astragalus bisulcatus. As seen for many other enzymes in this pathway, it is active with both the sulfur and selenium analogs. The final step toward selenomethionine biosynthesis could be catalyzed by at least three different types of enzymes if the proteins involved in methionine biosynthesis II also participate in selenomethionine (Se-Met) metabolism. For instance, E.coli has both cobalamin-dependent (2.1.1.13) and cobalamin-independent enzymes (2.1.1.14) that can catalyze the formation of Se-Met [PMID 11078203]. No cobalamin-independent candidates have been found in Arabidopsis. On the other hand, it does have three cobalamin-independent methionine synthases (see 2.1.14) which could also potentially accept selenohomocysteine, but their role in seleno-amino acid biosynthesis has not yet been tested [PMID 15024005]. These seleno-amino acids can be misincorporated during protein synthesis. To prevent this, selenium accumulating or hyperaccumulating plants typically transform them into non-coding seleno-amino acids, such as Se-methylselenocysteine or other related compounds. Non-accumulating plants employ a different strategy and further metabolize these seleno-amino acids into the production of volatile compounds that can be released into the atmosphere [PMID 16307305].
